Cysteine and methionine metabolism in Homo sapiens
Subsystem of HepG2 (ecModels, cell_lines), a genome-scale metabolic model of Homo sapiens. It holds 27 reactions and 31 genes.

1. HMR_3877, EC 3.3.1.1
   H2O + SAH -> adenosine + homocysteine  (cytosol)
   Genes: AHCY or AHCYL2 or AHCYL1

2. HMR_3879, EC 4.2.1.22
   homocysteine + serine -> H2O + L-cystathionine  (cytosol)
   Genes: CBS

3. HMR_3881, EC 4.4.1.1
   H2O + L-cystathionine -> 2-oxobutyrate + cysteine + NH3  (cytosol)
   Genes: CTH

4. HMR_3912, EC 2.6.1.1, 2.6.1.3
   AKG + cysteine <-> glutamate + mercaptopyruvate  (cytosol)
   Genes: GOT1 or GOT2

5. HMR_5391, EC 2.6.1.5
   4-methylthio-2-oxobutanoic acid + glutamate -> AKG + methionine  (cytosol)
   Genes: TAT

6. HMR_8066, EC 2.6.1.1, 2.6.1.3
   3-sulfopyruvate + glutamate <-> AKG + L-cysteate  (cytosol)
   Genes: GOT1 or GOT2

7. HMR_3875, EC 2.5.1.6
   ATP + H2O + methionine -> Pi + PPi + SAM  (cytosol)
   Genes: MAT2B or MAT1A or MAT2A

8. HMR_3928, EC 2.8.1.2
   mercaptopyruvate + sulfite -> H2S2O3 + pyruvate  (cytosol)
   Genes: MPST or TST

9. 3-Mercaptopyruvate:Cyanide Sulfurtransferase, EC 2.8.1.2
   mercaptopyruvate + sulfite -> pyruvate + thiosulfate  (cytosol)
   Genes: MPST or TST

10. HMR_6518, EC 2.8.1.2
   hydrogen-cyanide + mercaptopyruvate -> pyruvate + thiocyanate  (cytosol)
   Genes: MPST or TST

11. HMR_6519, EC 1.1.1.27
   3-mercaptolactate + NAD+ <-> H+ + mercaptopyruvate + NADH  (cytosol)
   Genes: LDHB or UEVLD

12. HMR_3995, EC 1.8.1.9
   cystine + H+ + NADPH <-> 2 cysteine + NADP+  (cytosol)
   Genes: ATG9B or TXNRD2 or TXNRD3 or TXNRD1

13. HMR_4302, EC 4.4.1.1, 4.4.1.8
   cysteine + H2O -> H2S + NH3 + pyruvate  (cytosol)
   Genes: CTH

14. HMR_4323, EC 4.2.1.22
   H2S + serine -> cysteine + H2O  (cytosol)
   Genes: CBS

15. HMR_3917, EC 2.1.1.13
   5-methyl-THF + homocysteine -> methionine + THF  (cytosol)
   Genes: MTR

16. HMR_5385, EC 5.3.1.23
   methylthioribose-1p -> S-methyl-5-thio-D-ribulose-1-phosphate  (cytosol)
   Genes: MRI1

17. HMR_5386, EC 4.2.1.109
   S-methyl-5-thio-D-ribulose-1-phosphate -> 2,3-diketo-5-methylthiopentyl-1-phosphate + H2O  (cytosol)
   Genes: APIP

18. 5- (Methylthio)-2, 3-Dioxopentyl-Phosphate Phosphohydrolase (Isomerizing), EC 3.1.3.77
   2,3-diketo-5-methylthiopentyl-1-phosphate + H2O -> 1,2-dihydroxy-5-(methylthio)pent-1-en-3-one + Pi  (cytosol)
   Genes: ENOPH1

19. HMR_5388, EC 1.13.11.53
   1,2-dihydroxy-5-(methylthio)pent-1-en-3-one + O2 -> 3-(methylthio)propionic acid + CO + formate  (cytosol)
   Genes: ADI1

20. 1, 2-Dihydroxy-5- (Methylthio)Pent-1-En-3-One:Oxygen Oxidoreductase (Formate-Forming), EC 1.13.11.54
   1,2-dihydroxy-5-(methylthio)pent-1-en-3-one + O2 -> 4-methylthio-2-oxobutanoic acid + formate  (cytosol)
   Genes: ADI1

21. HMR_6520, EC 2.8.1.1
   hydrogen-cyanide + thiosulfate <-> sulfite + thiocyanate  (mitochondria)
   Genes: MPST or TST

22. HMR_4189, EC 1.8.3.1
   H2O + O2 + sulfite -> H2O2 + sulfate  (mitochondria)
   Genes: SUOX

23. HMR_8062
   dehydroalanine + H+ + NADPH + PAPS -> L-cysteate + NADP+ + PAP  (cytosol)

24. HMR_8068, EC 1.1.1.37
   (S)-3-sulfolactate + NAD+ <-> 3-sulfopyruvate + H+ + NADH  (cytosol)
   Genes: MDH1

25. HMR_8069, EC 1.1.1.37
   (S)-3-sulfolactate + NAD+ <-> 3-sulfopyruvate + H+ + NADH  (mitochondria)
   Genes: MDH2

26. HMR_8067, EC 2.6.1.1, 2.6.1.3
   3-sulfopyruvate + glutamate <-> AKG + L-cysteate  (mitochondria)
   Genes: GOT2

27. HMR_8641, EC 2.1.1.37
   DNA + SAM -> DNA-5-methylcytosine + H+ + SAH  (nucleus)
   Genes: DNMT3B or TRDMT1 or DNMT3A or DNMT1

Genes: MAT2B, MAT1A, MAT2A, AHCY, AHCYL2, AHCYL1, CBS, CTH, GOT1, GOT2, MTR, MPST, TST, ATG9B, TXNRD2, TXNRD3, TXNRD1, SUOX, MRI1, APIP, ENOPH1, ADI1, TAT, LDHB, UEVLD, MDH1, MDH2, DNMT3B, TRDMT1, DNMT3A, DNMT1